Methionine biosynthesis in Salinirubellus salinus ZS-35-S2

Genome GCF_025231485.1 (Euryarchaeota); 6 of 10 orthologous groups present.

- ThrA, Homoserine dehydrogenase (COG0460; EC 1.1.1.3): N0B31_RS13895 (WP_260592224.1, 318 aa)
- MetC, Cystathionine gamma-synthase (COG0626; EC 2.5.1.48): N0B31_RS01540 (WP_260594026.1, 410 aa)
- MET2, Homoserine O-acetyltransferase (COG2021; EC 2.3.1.31): N0B31_RS18540 (WP_260593098.1, 403 aa)
- MET17, O-acetylhomoserine sulfhydrylase (COG2873; EC 2.5.1.49): N0B31_RS18535 (WP_260593097.1, 435 aa), N0B31_RS18545 (WP_260593099.1, 435 aa)
- MetE, Methionine synthase II (cobalamin-independent) (COG0620; EC 2.1.1.14): N0B31_RS05820 (WP_260594913.1, 365 aa), N0B31_RS05825 (WP_260594914.1, 330 aa)
- MetK2, Archaeal S-adenosylmethionine synthetase (COG1812; EC 2.5.1.6): N0B31_RS06995 (WP_260595150.1, 405 aa)
Not found in this genome: MetA (COG1897), MetH1 (COG0646), MetH2 (COG1410), MetK (COG0192)
